Organism: Chryseobacterium arachidis. Proteins placed by automatic annotation (unreviewed entries).

Sub-pathway: L-glutamate from L-proline
Step 2 of 2: L-glutamate gamma-semialdehyde dehydrogenase (EC 1.2.1.88). Genes: SAMN05443633_101287 (A0A1M4TP40)
  L-glutamate 5-semialdehyde + NAD(+) + H2O = L-glutamate + NADH + 2 H(+) [RHEA:30235]

Pathway: L-proline degradation into L-glutamate (amino-acid degradation) in Chryseobacterium arachidis.
